Vitamin B6 metabolism - Shewanella marisflavi
KEGG pathway smav00750
Organism: Shewanella marisflavi (Prokaryotes > Bacteria > other Gammaproteobacteria > Shewanella)
Genes are placed on KEGG's reference pathway by orthology. The organism may not use every step.
Class: Metabolism > Metabolism of cofactors and vitamins

Pyridoxal phosphate biosynthesis, erythrose-4P => pyridoxal-P (module M00124, complete in this genome)
1) D-Erythrose 4-phosphate <=> 4-Phospho-D-erythronate. D-Erythrose 4-phosphate + NAD+ + H2O <=> 4-Phospho-D-erythronate + NADH + H+ (R01825, EC 1.2.1.72). Catalysed by D-erythrose 4-phosphate dehydrogenase: gapA (CFF01_03635).
2) 4-Phospho-D-erythronate <=> 2-Oxo-3-hydroxy-4-phosphobutanoate. 4-Phospho-D-erythronate + NAD+ <=> 2-Oxo-3-hydroxy-4-phosphobutanoate + NADH + H+ (R04210, EC 1.1.1.290). Catalysed by erythronate-4-phosphate dehydrogenase: CFF01_07780.
3) 2-Oxo-3-hydroxy-4-phosphobutanoate <=> O-Phospho-4-hydroxy-L-threonine. O-Phospho-4-hydroxy-L-threonine + 2-Oxoglutarate <=> 2-Oxo-3-hydroxy-4-phosphobutanoate + L-Glutamate (R05085, EC 2.6.1.52). Catalysed by phosphoserine aminotransferase: CFF01_09585.
4) O-Phospho-4-hydroxy-L-threonine => 2-Amino-3-oxo-4-phosphonooxybutyrate. O-Phospho-4-hydroxy-L-threonine + NAD+ <=> 2-Amino-3-oxo-4-phosphonooxybutyrate + NADH + H+ (R05681, EC 1.1.1.262). Catalysed by 4-hydroxythreonine-4-phosphate dehydrogenase: pdxA (CFF01_15105).
5) 2-Amino-3-oxo-4-phosphonooxybutyrate => 3-Amino-2-oxopropyl phosphate. 2-Amino-3-oxo-4-phosphonooxybutyrate <=> 3-Amino-2-oxopropyl phosphate + CO2 (R07406, EC 1.1.1.262). Catalysed by 4-hydroxythreonine-4-phosphate dehydrogenase: pdxA.
6) 3-Amino-2-oxopropyl phosphate => Pyridoxine phosphate. 3-Amino-2-oxopropyl phosphate + 1-Deoxy-D-xylulose 5-phosphate <=> Pyridoxine phosphate + Orthophosphate + 2 H2O (R05838, EC 2.6.99.2). Catalysed by pyridoxine 5-phosphate synthase: CFF01_14130.
7) Pyridoxine phosphate => Pyridoxal phosphate. Pyridoxine phosphate + Oxygen <=> Hydrogen peroxide + Pyridoxal phosphate (R00278, EC 1.4.3.5). Catalysed by pyridoxamine 5'-phosphate oxidase: pdxH (CFF01_11235).

Further reactions
O-Phospho-4-hydroxy-L-threonine => 4-Hydroxy-L-threonine. O-Phospho-4-hydroxy-L-threonine + H2O <=> 4-Hydroxy-L-threonine + Orthophosphate (R05086, EC 4.2.3.1). Catalysed by threonine synthase: CFF01_13995.
Pyridoxine <=> Pyridoxal. Pyridoxine + Oxygen <=> Pyridoxal + Hydrogen peroxide (R01711, EC 1.4.3.5). Catalysed by pyridoxamine 5'-phosphate oxidase: pdxH.
Pyridoxamine phosphate => Pyridoxal phosphate. Pyridoxamine phosphate + H2O + Oxygen <=> Pyridoxal phosphate + Ammonia + Hydrogen peroxide (R00277, EC 1.4.3.5). Catalysed by pyridoxamine 5'-phosphate oxidase: pdxH.
Pyridoxamine <=> Pyridoxal. Pyridoxamine + H2O + Oxygen <=> Pyridoxal + Ammonia + Hydrogen peroxide (R01710, EC 1.4.3.5). Catalysed by pyridoxamine 5'-phosphate oxidase: pdxH.

Modules complete in this genome
Pyridoxal phosphate biosynthesis, erythrose-4P => pyridoxal-P (M00124)
